One subsystem of Hypericibacter-adhaerens (paromita98/RECONSTRUCTION-OF-GENOME-SCALE-METABOLIC-MODEL), a genome-scale metabolic model of Hypericibacter adhaerens: 49 reactions and 1 gene.

reaction | equation | compartment | EC | gene rule | PMID
UTP:alpha-D-glucose-1-phosphate uridylyltransferase | UTP + Glucose-1-phosphate ⇌ PPi + UDP-glucose | cytosol | 2.7.7.64, 2.7.7.9 | NZ_CP042582_1_1562320_1563150 | -
CTP:phosphatidate cytidyltransferase | CTP + 1,2-diacyl-sn-glycerol 3-phosphate ⇌ PPi + H+ + CDP-diacylglycerol | cytosol | 2.7.7.41 | - | -
CDPdiacylglycerol:sn-glycerol-3-phosphate 3-phosphatidyltransferase | Glycerol-3-phosphate + CDP-diacylglycerol ⇌ CMP + Phosphatidylglycerophosphate | cytosol | 2.7.8.5 | - | -
Phosphatidylglycerophosphate phosphohydrolase | H2O + Phosphatidylglycerophosphate → Phosphate + H+ + Phosphatidylglycerol | cytosol | 3.1.3.27 | - | -
Phosphatidylglycerol phosphate phosphatase (Ecoli) | H2O + Phosphatidylglycerophosphate → Phosphate + H+ + Phospatidylglycerol (Ecoli) | cytosol | 3.1.3.27 | - | -
CDP-diacylglycerol synthetase (n-C12:0) | CTP + 1,2-didodecanoyl-sn-glycerol 3-phosphate → PPi + H+ + CDP-1,2-didodecanoylglycerol | cytosol | 2.7.7.41 | - | -
Phosphatidylglycerol synthase (n-C12:0) | Glycerol-3-phosphate + CDP-1,2-didodecanoylglycerol → CMP + Phosphatidylglycerophosphate didodecanoyl | cytosol | 2.7.8.5 | - | -
phosphatidylglycerol phosphate phosphatase (n-C14:0) | H2O + Phosphatidylglycerophosphate didodecanoyl → Phosphate + H+ + Phosphatidylglycerol didodecanoyl | cytosol | 3.1.3.27 | - | -
CDP-diacylglycerol synthetase (n-C14:0) | CTP + 1,2-ditetradecanoyl-sn-glycerol 3-phosphate → PPi + H+ + CDP-1,2-ditetradecanoylglycerol | cytosol | 2.7.7.41 | - | -
Phosphatidylglycerol synthase (n-C14:0) | Glycerol-3-phosphate + CDP-1,2-ditetradecanoylglycerol → CMP + Phosphatidylglycerophosphate ditetradecanoyl | cytosol | 2.7.8.5 | - | -
phosphatidylglycerol phosphate phosphatase (n-C14:0) | H2O + Phosphatidylglycerophosphate ditetradecanoyl → Phosphate + H+ + Phosphatidylglycerol ditetradecanoyl | cytosol | 3.1.3.27 | - | -
CDP-diacylglycerol synthetase (n-C14:1) | CTP + 1,2-ditetradec-7-enoyl-sn-glycerol 3-phosphate → PPi + H+ + CDP-1,2-ditetradec-7-enoylglycerol | cytosol | 2.7.7.41 | - | -
Phosphatidylglycerol synthase (n-C14:1) | Glycerol-3-phosphate + CDP-1,2-ditetradec-7-enoylglycerol → CMP + Phosphatidylglycerophosphate ditetradec-7-enoyl | cytosol | 2.7.8.5 | - | -
phosphatidylglycerol phosphate phosphatase (n-C14:1) | H2O + Phosphatidylglycerophosphate ditetradec-7-enoyl → Phosphate + H+ + Phosphatidylglycerol ditetradec-7-enoyl | cytosol | 3.1.3.27 | - | -
CDP-diacylglycerol synthetase (n-C16:0) | CTP + 1,2-dihexadecanoyl-sn-glycerol 3-phosphate → PPi + H+ + CDP-1,2-dihexadecanoylglycerol | cytosol | 2.7.7.41 | - | -
Phosphatidylglycerol synthase (n-C16:0) | Glycerol-3-phosphate + CDP-1,2-dihexadecanoylglycerol → CMP + Phosphatidylglycerophosphate dihexadecanoyl | cytosol | 2.7.8.5 | - | -
phosphatidylglycerol phosphate phosphatase (n-C16:0) | H2O + Phosphatidylglycerophosphate dihexadecanoyl → Phosphate + H+ + Phosphatidylglycerol dihexadecanoyl | cytosol | 3.1.3.27 | - | -
CDP-diacylglycerol synthetase (n-C16:1) | CTP + 1,2-dihexadec-9-enoyl-sn-glycerol 3-phosphate → PPi + H+ + CDP-1,2-dihexadec-9-enoylglycerol | cytosol | 2.7.7.41 | - | -
Phosphatidylglycerol synthase (n-C16:1) | Glycerol-3-phosphate + CDP-1,2-dihexadec-9-enoylglycerol → CMP + Phosphatidylglycerophosphate dihexadec-9-enoyl | cytosol | 2.7.8.5 | - | -
phosphatidylglycerol phosphate phosphatase (n-C16:1) | H2O + Phosphatidylglycerophosphate dihexadec-9-enoyl → Phosphate + H+ + Phosphatidylglycerol dihexadec-9-enoyl | cytosol | 3.1.3.27 | - | -
CDP-diacylglycerol synthetase (n-C18:0) | CTP + 1,2-dioctadecanoyl-sn-glycerol 3-phosphate → PPi + H+ + CDP-1,2-dioctadecanoylglycerol | cytosol | 2.7.7.41 | - | -
Phosphatidylglycerol synthase (n-C18:0) | Glycerol-3-phosphate + CDP-1,2-dioctadecanoylglycerol → CMP + Phosphatidylglycerophosphate dioctadecanoyl | cytosol | 2.7.8.5 | - | -
phosphatidylglycerol phosphate phosphatase (n-C18:0) | H2O + Phosphatidylglycerophosphate dioctadecanoyl → Phosphate + H+ + Phosphatidylglycerol dioctadecanoyl | cytosol | 3.1.3.27 | - | -
CDP-diacylglycerol synthetase (n-C18:1) | CTP + 1,2-dioctadec-11-enoyl-sn-glycerol 3-phosphate → PPi + H+ + CDP-1,2-dioctadec-11-enoylglycerol | cytosol | 2.7.7.41 | - | -
Phosphatidylglycerol synthase (n-C18:1) | Glycerol-3-phosphate + CDP-1,2-dioctadec-11-enoylglycerol → CMP + Phosphatidylglycerophosphate dioctadec-11-enoyl | cytosol | 2.7.8.5 | - | -
phosphatidylglycerol phosphate phosphatase (n-C18:1) | H2O + Phosphatidylglycerophosphate dioctadec-11-enoyl → Phosphate + H+ + Phosphatidylglycerol dioctadec-11-enoyl | cytosol | 3.1.3.27 | - | -
isoheptadecanoyl-phosphatidate cytidylyltransferase | CTP + 1,2-diisoheptadecanoyl-sn-glycerol 3-phosphate ⇌ PPi + H+ + CDP-1,2-diisoheptadecanoylglycerol | cytosol | 2.7.7.41 | - | -
isoheptadecanoyl-CDPdiacylglycerol:sn-glycerol-3-phosphate 3-phosphatidyltransferase | Glycerol-3-phosphate + CDP-1,2-diisoheptadecanoylglycerol ⇌ CMP + Diisoheptadecanoylphosphatidylglycerophosphate | cytosol | 2.7.8.5 | - | -
isoheptadecanoyl-Phosphatidylglycerophosphate phosphohydrolase | H2O + Diisoheptadecanoylphosphatidylglycerophosphate → Phosphate + H+ + Diisoheptadecanoylphosphatidylglycerol | cytosol | 3.1.3.27 | - | -
anteisoheptadecanoyl-phosphatidate cytidylyltransferase | CTP + 1,2-dianteisoheptadecanoyl-sn-glycerol 3-phosphate ⇌ PPi + H+ + CDP-1,2-dianteisoheptadecanoylglycerol | cytosol | 2.7.7.41 | - | -
anteisoheptadecanoyl-CDPdiacylglycerol:sn-glycerol-3-phosphate 3-phosphatidyltransferase | Glycerol-3-phosphate + CDP-1,2-dianteisoheptadecanoylglycerol ⇌ CMP + Dianteisoheptadecanoylphosphatidylglycerophosphate | cytosol | 2.7.8.5 | - | -
anteisoheptadecanoyl-Phosphatidylglycerophosphate phosphohydrolase | H2O + Dianteisoheptadecanoylphosphatidylglycerophosphate → Phosphate + H+ + Dianteisoheptadecanoylphosphatidylglycerol | cytosol | 3.1.3.27 | - | -
isotetradecanoyl-phosphatidate cytidylyltransferase | CTP + 1,2-diisotetradecanoyl-sn-glycerol 3-phosphate ⇌ PPi + H+ + CDP-1,2-diisotetradecanoylglycerol | cytosol | 2.7.7.41 | - | -
isotetradecanoyl-CDPdiacylglycerol:sn-glycerol-3-phosphate 3-phosphatidyltransferase | Glycerol-3-phosphate + CDP-1,2-diisotetradecanoylglycerol ⇌ CMP + Diisotetradecanoylphosphatidylglycerophosphate | cytosol | 2.7.8.5 | - | -
isotetradecanoyl-Phosphatidylglycerophosphate phosphohydrolase | H2O + Diisotetradecanoylphosphatidylglycerophosphate → Phosphate + H+ + Diisotetradecanoylphosphatidylglycerol | cytosol | 3.1.3.27 | - | -
isopentadecanoyl-phosphatidate cytidylyltransferase | CTP + 1,2-diisopentadecanoyl-sn-glycerol 3-phosphate ⇌ PPi + H+ + CDP-1,2-diisopentadecanoylglycerol | cytosol | 2.7.7.41 | - | -
isopentadecanoyl-CDPdiacylglycerol:sn-glycerol-3-phosphate 3-phosphatidyltransferase | Glycerol-3-phosphate + CDP-1,2-diisopentadecanoylglycerol ⇌ CMP + Diisopentadecanoylphosphatidylglycerophosphate | cytosol | 2.7.8.5 | - | -
isopentadecanoyl-Phosphatidylglycerophosphate phosphohydrolase | H2O + Diisopentadecanoylphosphatidylglycerophosphate → Phosphate + H+ + Diisopentadecanoylphosphatidylglycerol | cytosol | 3.1.3.27 | - | -
anteisopentadecanoyl-phosphatidate cytidylyltransferase | CTP + 1,2-dianteisopentadecanoyl-sn-glycerol 3-phosphate ⇌ PPi + H+ + CDP-1,2-dianteisopentadecanoylglycerol | cytosol | 2.7.7.41 | - | -
anteisopentadecanoyl-CDPdiacylglycerol:sn-glycerol-3-phosphate 3-phosphatidyltransferase | Glycerol-3-phosphate + CDP-1,2-dianteisopentadecanoylglycerol ⇌ CMP + Dianteisopentadecanoylphosphatidylglycerophosphate | cytosol | 2.7.8.5 | - | -
anteisopentadecanoyl-Phosphatidylglycerophosphate phosphohydrolase | H2O + Dianteisopentadecanoylphosphatidylglycerophosphate → Phosphate + H+ + Dianteisopentadecanoylphosphatidylglycerol | cytosol | 3.1.3.27 | - | -
isohexadecanoyl-phosphatidate cytidylyltransferase | CTP + 1,2-diisohexadecanoyl-sn-glycerol 3-phosphate ⇌ PPi + H+ + CDP-1,2-diisohexadecanoylglycerol | cytosol | 2.7.7.41 | - | -
isohexadecanoyl-CDPdiacylglycerol:sn-glycerol-3-phosphate 3-phosphatidyltransferase | Glycerol-3-phosphate + CDP-1,2-diisohexadecanoylglycerol ⇌ CMP + Diisohexadecanoylphosphatidylglycerophosphate | cytosol | 2.7.8.5 | - | -
isohexadecanoyl-Phosphatidylglycerophosphate phosphohydrolase | H2O + Diisohexadecanoylphosphatidylglycerophosphate → Phosphate + H+ + Diisohexadecanoylphosphatidylglycerol | cytosol | 3.1.3.27 | - | -
CDP-2-O-(3'-hydroxy)geranyl-3-O-geranyl-sn-glycerol synthase | CTP + 2-O-(3’-hydroxy)geranyl-3-O-geranyl-sn-glycerol → PPi + CDP-2-O-(3’-hydroxy)geranyl-3-O-geranyl-sn-glycerol | cytosol | 2.7.7.41 | - | -
PGP phosphatase | H2O + phosphatidylglycerolphosphate (1-oleoyl, 2-palmitoyl) → Phosphate + (2S)-2,3-dihydroxypropyl (2R)-2-(hexadecanoyloxy)-3-[(9Z)-octadec-9-enoyloxy]propyl phosphate | cytosol | 3.1.3.27 | - | -
phosphatidylglycerol phosphatase | H2O + phosphatidylglycerolphosphate (1,2-di-stearoyl) → Phosphate + phosphatidylglycerol (dioctadecanoyl, n-C18:0) | cytosol | 3.1.3.27 | - | -
phosphatidylglycerol phosphatase | H2O + 1,2-dipalmitoyl-phosphatidylglycerol-phosphate → Phosphate + (2R)-2,3-bis(hexadecanoyloxy)propyl (2S)-2,3-dihydroxypropyl phosphate | cytosol | 3.1.3.27 | - | -
phosphatidylglycerol phosphatase | H2O + Phosphatidylglycerophosphate (dihexadec-9-enoyl, n-C16:1) → Phosphate + phosphatidylglycerol (dihexadec-9-enoyl, n-C16:1) | cytosol | 3.1.3.27 | - | -

Subsystem: type I lipoteichoic acid biosynthesis (S. aureus)